L-valine degradation in Phytopseudomonas punonensis

Class: Amino-acid degradation. Proteins placed by automatic annotation (unreviewed entries).

Member: 3-hydroxyisobutyrate dehydrogenase (EC 1.1.1.31). Genes: SAMN05216288_3968 (A0A1M7K6P7)
  3-hydroxy-2-methylpropanoate + NAD(+) = 2-methyl-3-oxopropanoate + NADH + H(+) [RHEA:17681]
